Organism: Coccomyxa subellipsoidea C-169
Source: PlantRegMap
Method: promoter scan with the factor's binding motif, no further support

Genes with the motif in their promoter (94):
estExt_fgenesh1_pg.C_10077, estExt_fgenesh1_pg.C_10110, estExt_fgenesh1_pg.C_10111, estExt_fgenesh1_pg.C_10269, estExt_fgenesh1_pg.C_110099, estExt_fgenesh1_pg.C_120038, estExt_fgenesh1_pg.C_120127, estExt_fgenesh1_pg.C_120223, estExt_fgenesh1_pg.C_130028, estExt_fgenesh1_pg.C_140061, estExt_fgenesh1_pg.C_140110, estExt_fgenesh1_pg.C_160132, estExt_fgenesh1_pg.C_180006, estExt_fgenesh1_pg.C_190023, estExt_fgenesh1_pg.C_190026, estExt_fgenesh1_pg.C_20057, estExt_fgenesh1_pg.C_20345, estExt_fgenesh1_pg.C_210111, estExt_fgenesh1_pg.C_230060, estExt_fgenesh1_pg.C_230111, estExt_fgenesh1_pg.C_240043, estExt_fgenesh1_pg.C_30341, estExt_fgenesh1_pg.C_40087, estExt_fgenesh1_pg.C_50269, estExt_fgenesh1_pg.C_50317,
estExt_fgenesh1_pg.C_60035, estExt_fgenesh1_pg.C_60223, estExt_fgenesh1_pg.C_80050, estExt_fgenesh1_pg.C_90136, estExt_fgenesh1_pm.C_10037, estExt_fgenesh1_pm.C_160031, estExt_fgenesh1_pm.C_210078, estExt_Genemark1.C_10456, estExt_Genemark1.C_10610, estExt_Genemark1.C_170083, estExt_Genemark1.C_20074, estExt_Genemark1.C_230086, estExt_Genemark1.C_250029, estExt_Genemark1.C_40239, estExt_Genemark1.C_50065, estExt_Genemark1.C_50269, estExt_Genewise1.C_30614, estExt_Genewise1Plus.C_160165, estExt_Genewise1Plus.C_210194, estExt_Genewise1Plus.C_30608, estExt_Genewise1Plus.C_50509, estExt_Genewise1Plus.C_60420, estExt_Genewise1Plus.C_80061, e_gw1.1.642.1, e_gw1.8.52.1,
e_gw1.9.69.1, fgenesh1_kg.14_#_9_#_353_2_CBOZ_CBPA, fgenesh1_kg.20_#_22_#_966_1_CBOZ_CBPA, fgenesh1_kg.20_#_42_#_3175_1_CBOZ_CBPA, fgenesh1_kg.2_#_64_#_2876_1_CBOZ_CBPA, fgenesh1_kg.3_#_163_#_2755_1_CBOZ_CBPA, fgenesh1_kg.3_#_93_#_2145_1_CBOZ_CBPA, fgenesh1_kg.8_#_24_#_460_0_CBPA7851.b1_CBOZ_CBPA, fgenesh1_pg.18_#_37, fgenesh1_pg.1_#_470, fgenesh1_pg.27_#_39, fgenesh1_pg.2_#_264, fgenesh1_pm.13_#_5, fgenesh1_pm.23_#_63, fgenesh1_pm.2_#_75, Genemark1.1153_g, Genemark1.1212_g, Genemark1.1769_g, Genemark1.253_g, Genemark1.3607_g, Genemark1.3657_g, Genemark1.3660_g, Genemark1.4122_g, Genemark1.4479_g, Genemark1.4480_g,
Genemark1.4771_g, Genemark1.4868_g, Genemark1.4903_g, Genemark1.4980_g, Genemark1.6157_g, Genemark1.6290_g, Genemark1.6544_g, Genemark1.6726_g, Genemark1.7941_g, Genemark1.7964_g, Genemark1.8671_g, Genemark1.914_g, Genemark1.923_g, gw1.14.276.1, gw1.15.35.1, gw1.2.461.1, gw1.23.192.1, gw1.36.1.1, gw1.6.449.1

Regulon: fgenesh1_pg.11_#_43 targets
